Phytoene biosynthesis in Amycolatopsis rifamycinica

Class: Carotenoid biosynthesis. Proteins placed by automatic annotation (unreviewed entries).

Other members. Genes: DV20_37055 (A0A066TZ54), DV20_22295 (A0A066U6U3)
